A KEGG organism pathway
Organism: Mannheimia varigena USDA-ARS-USMARC-1312 (Prokaryotes > Bacteria > other Gammaproteobacteria > Mannheimia)
Genes are placed on KEGG's reference pathway by orthology. The organism may not use every step.

## Reaction sequence 1
(1) L-Glutamate => L-Glutamyl 5-phosphate. ATP + L-Glutamate <=> ADP + L-Glutamyl 5-phosphate (R00239, EC 2.7.2.11). Catalysed by glutamate 5-kinase: X874_8060.
(2) L-Glutamyl 5-phosphate => L-Glutamate 5-semialdehyde. L-Glutamate 5-semialdehyde + Orthophosphate + NADP+ <=> L-Glutamyl 5-phosphate + NADPH + H+ (R03313, EC 1.2.1.41). Catalysed by glutamate-5-semialdehyde dehydrogenase: X874_17850.
(3) L-Glutamate 5-semialdehyde <=> (S)-1-Pyrroline-5-carboxylate. L-Glutamate 5-semialdehyde <=> (S)-1-Pyrroline-5-carboxylate + H2O (R03314). Non-enzymatic.
(4) (S)-1-Pyrroline-5-carboxylate <=> L-Proline. L-Proline + NADP+ <=> (S)-1-Pyrroline-5-carboxylate + NADPH + H+ (R01251, EC 1.5.1.2). Catalysed by pyrroline-5-carboxylate reductase: X874_16050.

## Further reactions
- N4-Acetylaminobutanal => 4-Acetamidobutanoate. N4-Acetylaminobutanal + NAD+ + H2O <=> 4-Acetamidobutanoate + NADH + H+ (R05050, EC 1.2.1.3). Catalysed by aldehyde dehydrogenase (NAD+): X874_16640.
- (S)-1-Pyrroline-5-carboxylate <=> L-Proline. L-Proline + NAD+ <=> (S)-1-Pyrroline-5-carboxylate + NADH + H+ (R01248, EC 1.5.1.2). Catalysed by pyrroline-5-carboxylate reductase: X874_16050.
- L-Ornithine => Putrescine. L-Ornithine <=> Putrescine + CO2 (R00670, EC 4.1.1.17). Catalysed by ornithine decarboxylase: X874_8540.
- 4-Aminobutyraldehyde => 4-Aminobutanoate. 4-Aminobutyraldehyde + NADP+ + H2O <=> 4-Aminobutanoate + NADPH + H+ (R01986, EC 1.2.1.3). Catalysed by aldehyde dehydrogenase (NAD+): X874_16640.
- 4-Aminobutyraldehyde => 4-Aminobutanoate. 4-Aminobutyraldehyde + NAD+ + H2O <=> 4-Aminobutanoate + NADH + H+ (R02549, EC 1.2.1.3). Catalysed by aldehyde dehydrogenase (NAD+): X874_16640.
- L-1-Pyrroline-3-hydroxy-5-carboxylate => Hydroxyproline. Hydroxyproline + NAD+ <=> L-1-Pyrroline-3-hydroxy-5-carboxylate + NADH + H+ (R03291, EC 1.5.1.2). Catalysed by pyrroline-5-carboxylate reductase: X874_16050.
- L-1-Pyrroline-3-hydroxy-5-carboxylate => Hydroxyproline. Hydroxyproline + NADP+ <=> L-1-Pyrroline-3-hydroxy-5-carboxylate + NADPH + H+ (R03293, EC 1.5.1.2). Catalysed by pyrroline-5-carboxylate reductase: X874_16050.
- L-erythro-4-Hydroxyglutamate => (4R)-4-Hydroxy-2-oxoglutarate. L-erythro-4-Hydroxyglutamate + 2-Oxoglutarate <=> (4R)-4-Hydroxy-2-oxoglutarate + L-Glutamate (R05052, EC 2.6.1.1). Catalysed by aspartate aminotransferase: X874_10030.

The pathway described above: Arginine and proline metabolism - Mannheimia varigena USDA-ARS-USMARC-1312
KEGG pathway mvg00330
Class: Metabolism > Amino acid metabolism

## Modules complete in this genome
- Proline biosynthesis, glutamate => proline (M00015)
